Carbohydrate metabolism > oligosaccharide metabolism > stachyose synthase
Schrenkiella parvula, MapMan bin assignment (PLAZA 5.0)

Identifier: 3.4.3
Parent bin: Carbohydrate metabolism > oligosaccharide metabolism

Genes assigned to this bin (1):
- Sp6g01850
